Organism: Drosophila kikkawai. Proteins placed by automatic annotation (unreviewed entries).

Other members. Genes: LOC108075525 (A0A6P4I5Q9), LPCAT (A0A6P4J4D0)

Pathway: phospholipid metabolism (lipid metabolism) in Drosophila kikkawai.
